Archaeosine-tRNA biosynthesis in Candidatus Methanobinarius endosymbioticus

Class: tRNA modification. Proteins placed by automatic annotation (unreviewed entries).

Member: tRNA-guanine(15) transglycosylase (EC 2.4.2.48). Genes: tgtA_1 (ALNOE001_13560, A0A366M9M8)
  guanosine(15) in tRNA + 7-cyano-7-carbaguanine = 7-cyano-7-carbaguanosine(15) in tRNA + guanine [RHEA:43164]
